tetrahydrofolate biosynthesis II

Organism: Zostera marina
Source: ZmarinaCyc enzyme list, placed on PMN pathways by enzyme name (computationally predicted pathway/genome database)

Identifier: PWY-3742
Pathway class: Folate Biosynthesis
Evidence in the reference record: computational

Summary (from the reference record of this pathway):
General information: Tetrahydrofolate (vitamin B9) and its derivatives, commonly termed folates, are vital cofactors for enzymes mediating one-carbon-transfer reactions [PMID 9190084] [PMID 10785666]. Folates are involved in a wide range of key metabolic functions including the biosynthesis of methionine, purines, thymidylate and panthotenate. In plants folates are also involved in photorespiration, amino acid metabolism and chloroplastic protein biosynthesis [PMID 11960743] [PMID 12644692]. The fluxes through C1 pathways mediated by folates are especially high for methylated compounds such as the secondary metabolites lignin, alkaloids and betaines and for primary metabolites such as choline, pectine and chlorophyll [PMID 11337394]. Although the biosynthetic steps in microbial folate biosynthesis essentially mirror the plant variant several differences are noteworthy. In contrast to the bacteria pathway (superpathway of tetrahydrofolate biosynthesis and salvage) which predominantly takes place in the cytosol, the plant variant of tetrahydrofolate biosynthesis is split between three subcellular compartments [PMID 11960743]. Several plant enzymes involved in the tetrahydrofolate biosynthesis differ from their microbial counterparts with regard to functionality, regulation and composition [PMID 9190084] [PMID 14745019] [PMID 15500462]. Plants prefer the polyglutamylated forms of folates (compare folate polyglutamylation, folate polyglutamylation II) since the turnover rate of those compounds is markedly increased [PMID 9190084] and meets the high demands for folates as observed in plants [PMID 11960743]. In addition the conjugated forms of folate facilitate the retention of the vitamin within the cell and its subcellular compartments [PMID 1916088]. Bacteria, fungi, and plants synthesize folates de novo, but humans are unable to synthesize folate and need a dietary supply. Lack of folate is the most serious vitamin deficiency decease for humans and results in reduced DNA synthesis and cell division rate. Folates are, to a varying degree, all unstable, due to the oxidative cleavage into pteridine and pPABA glutamate moieties which is additionally promoted by light. The high demand for folate in fundamental metabolic processes and their chemical susceptibility to oxygen and light may be part of the difficulties to prevent folate deficiency even in highly developed countries and has aroused intensive research to genetically engineer the folate biosynthetic pathway. Special information: Folates are tripartite molecules and are made up of pterin, p-aminobenzoate (pABA) and glutamate moieties. In plants the pterin moiety is formed from GTP in the cytosol, which couples to pABA (synthesized in plastids) in mitochondria followed by subsequent glutamylation and reduction steps which may take place in cytosol, mitochondria and plastids [PMID 11960743] [PMID 11752472]. The one-carbon units are either attached to the N-5 of the pterin moiety, to the N-10 of the pAPA moiety or are brigded in between those two (e.g. 5,10-methenyl or methylene-THF). Increased efforts in research to unravel the plant folate biosynthesis have recently resulted in the cloning of the missing plant enzymes - aminodeoxychorismate synthase (ADCS) [PMID 14745019], aminodeoxychorismate lyase (ADC lyase) [PMID 15500462] and dihydroneopterin aldolase (DHN aldolase) [PMID 15107504] [PMID 15165863]completing the enzymatic steps in folate biosynthesis. In the pABA branch a reaction unique to plants has been identified, which reversibly converts pABA to its glucose ester by a cytosolic glucosyltransferase. It has been shown that most of the pAPA in plants exists as glucose ester. Although the physiological function of this reaction remains to be elucidated the glucose ester was proposed to be involved in storage and transportation processes of pAPA [PMID 12668665]. The complete set of folate enzymes is only present in mitochondria. However, the recent discovery that folylpolyglutamate synthases are present in cytosol, mitochondria and plastids with each of them encoded by a different gene in Arabidopsis thaliana [PMID 11752472] points to the fact that at least parts of the pathway can be carried out independently in those compartments. Interestingly, the enzyme hydrolyzing the polyglutamylated folates (γ-glutamyl hydrolase) has been found to be an extracellular enzyme in plants [PMID 8912628]. Consequently, the transport and exact conversion of folates and their derivatives within the different cell compartments and their regulation pattern remains to be clarified before successfully attempting the endeavor to genetically engineer this pathway.

Reaction steps:
1. GTP + H2O => H+ + formate + 7,8-dihydroneopterin 3'-triphosphate (EC 3.5.4.16; GTP-CYCLOHYDRO-I-RXN)
   no enzyme is linked to this step in the database
2. 7,8-dihydroneopterin 3'-triphosphate + H2O => H+ + 7,8-dihydroneopterin 3'-phosphate + diphosphate (EC 3.6.1.67; H2NEOPTERINP3PYROPHOSPHOHYDRO-RXN)
   enzyme: dihydroneopterin triphosphate diphosphatase, encoded by Zosma06g18230
3. 7,8-dihydroneopterin 3'-phosphate + H2O => D-erythro-7,8-dihydroneopterin + phosphate (EC 3.6.1; DIHYDRONEOPTERIN-MONO-P-DEPHOS-RXN)
   no enzyme is linked to this step in the database
4. D-erythro-7,8-dihydroneopterin => glycolaldehyde + 6-(hydroxymethyl)-7,8-dihydropterin (EC 4.1.2.25; H2NEOPTERINALDOL-RXN)
   enzyme: dihydroneopterin aldolase, encoded by Zosma01g33120
5. 6-(hydroxymethyl)-7,8-dihydropterin + ATP => H+ + (7,8-dihydropterin-6-yl)methyl diphosphate + AMP (EC 2.7.6.3; H2PTERIDINEPYROPHOSPHOKIN-RXN)
   enzyme: 2-amino-4-hydroxy-6-hydroxymethyldihydropteridine diphosphokinase, encoded by Zosma03g08750
6. chorismate + L-glutamine => 4-amino-4-deoxychorismate + L-glutamate (EC 2.6.1.85; PABASYN-RXN)
   enzyme: 4-amino-4-deoxychorismate synthase, encoded by Zosma03g07020
7. 4-amino-4-deoxychorismate => H+ + 4-aminobenzoate + pyruvate (EC 4.1.3.38; ADCLY-RXN)
   enzyme: aminodeoxychorismate lyase, encoded by Zosma05g12080, Zosma01g18700, Zosma06g24620
8. (7,8-dihydropterin-6-yl)methyl diphosphate + 4-aminobenzoate => 7,8-dihydropteroate + diphosphate (EC 2.5.1.15; H2PTEROATESYNTH-RXN)
   enzyme: dihydropteroate synthase, encoded by Zosma03g08750, Zosma07g03040
   follows step 5
9. L-glutamate + 7,8-dihydropteroate + ATP => H+ + 7,8-dihydrofolate monoglutamate + phosphate + ADP (EC 6.3.2.12; DIHYDROFOLATESYNTH-RXN)
   enzyme: dihydrofolate synthetase, encoded by Zosma06g08130
10. a 7,8-dihydrofolate + NADPH + H+ => a tetrahydrofolate + NADP+ (EC 1.5.1.3; DIHYDROFOLATEREDUCT-RXN)
   enzyme: dihydrofolate reductase, encoded by Zosma04g04390, Zosma06g17010, Zosma04g20020, Zosma05g01800
11. a tetrahydrofolate + L-glutamate + ATP => a tetrahydrofolate + ADP + phosphate (EC 6.3.2.17; FOLYLPOLYGLUTAMATESYNTH-RXN)
   enzyme: folylpoly-alpha-glutamate synthetase, encoded by Zosma01g08640, Zosma03g20740
12. 5,6,7,8-tetrahydrofolate + L-glutamate + ATP => 2 H+ + THF-L-glutamate + ADP + phosphate (EC 6.3.2.17; RXN-6102)
   no enzyme is linked to this step in the database
   follows step 10
13. UDP-α-D-glucose + 4-aminobenzoate => p-aminobenzoate-β-D-glucopyranosyl ester + UDP (RXN-6142)
   no enzyme is linked to this step in the database
   follows step 7
14. a 5,10-methenyltetrahydrofolate + H2O <=> an N10-formyltetrahydrofolate + H+ (EC 3.5.4.9; METHENYLTHFCYCLOHYDRO-RXN)
   enzyme: methenyltetrahydrofolate cyclohydrolase, encoded by Zosma03g27840, Zosma01g40630, Zosma06g24430
15. an N10-formyltetrahydrofolate + ADP + phosphate <=> a tetrahydrofolate + ATP + formate (EC 6.3.4.3; FORMATETHFLIG-RXN)
   enzyme: formate:tetrahydropteroylpolyglutamate ligase, encoded by Zosma01g10430

Genes (19): Zosma06g18230, Zosma01g33120, Zosma03g08750, Zosma03g07020, Zosma05g12080, Zosma01g18700, Zosma06g24620, Zosma07g03040, Zosma06g08130, Zosma04g04390, Zosma06g17010, Zosma04g20020, Zosma05g01800, Zosma01g08640, Zosma03g20740, Zosma03g27840, Zosma01g40630, Zosma06g24430, Zosma01g10430
